Pathway: Autophagy - yeast - Zygotorulaspora mrakii
KEGG pathway zmk04138
Organism: Zygotorulaspora mrakii (Eukaryotes > Fungi > Ascomycetes > Saccharomycetes)
The steps and any description are KEGG's general ones. This genome's genes are matched to them by orthology.
Only part of this genome's gene assignments is listed here.
Class: Cellular Processes > Transport and catabolism

Autophagy is a non-selective and bulk intracellular degradation system of eukaryotic cells and is highly conserved from yeast to human. In this process, the double-membrane vesicle, known as autophagosome, is formed and sequesters organelles or portions of cytosol. The autophagosome is subsequently fused with the vacuole for breakdown by resident hydrolases, and the resulting metabolites are delivered for reuse. In yeast, nutrient withdrawal is the primary stimulus that induces autophagy. Autophagy plays a central role in normal development and cell homeostasis of yeast.

## Interactions and regulation (reference wiring, genes placed by orthology)
HG535_0A02980 [KRAS] activates HG535_0B00820 [PKA]/HG535_0B04680 [PKA].
HG535_0B00820 [PKA]/HG535_0B04680 [PKA] indirectly inhibits HG535_0G01920 [ULK2] and HG535_0C06210 [ATG13] by phosphorylation.
HG535_0C06210 [ATG13] activates HG535_0E04960 [ATG9], HG535_0G01920 [ULK2] and the complex of HG535_0B06980 [ATG17] + HG535_0C01880 [ATG31] + HG535_0A06270 [ATG29].
HG535_0G01920 [ULK2] activates HG535_0E04960 [ATG9] and HG535_0D00240 [ATG2] by phosphorylation.
HG535_0G01920 [ULK2] activates HG535_0A01920 [ATG14].
HG535_0D00240 [ATG2] activates HG535_0E04960 [ATG9] and HG535_0C04530 [WIPI1_2]/HG535_0H02790 [WIPI1_2].
HG535_0E04960 [ATG9] binds HG535_0E01990 [ATG23], HG535_0H03590 [ATG27] and HG535_0A02530 [ATG11].
HG535_0E04960 [ATG9] activates HG535_0C04530 [WIPI1_2]/HG535_0H02790 [WIPI1_2].
HG535_0E01990 [ATG23] binds HG535_0H03590 [ATG27].
HG535_0A01920 [ATG14] binds HG535_0E04930 [ATG38] and HG535_0A03800 [BECN].
HG535_0A03800 [BECN] binds HG535_0F04470 [PIK3C3].
HG535_0F04470 [PIK3C3] activates 1-Phosphatidyl-D-myo-inositol by phosphorylation.
HG535_0E04930 [ATG38] binds HG535_0A03800 [BECN] and HG535_0F04470 [PIK3C3].
The complex of HG535_0B06980 [ATG17] + HG535_0C01880 [ATG31] + HG535_0A06270 [ATG29] activates HG535_0E04960 [ATG9].
HG535_0E00690 [RAPTOR] binds HG535_0G05370 [MTOR].
HG535_0B04250 [MLST8] binds HG535_0G05370 [MTOR].
The complex of HG535_0G01920 [ULK2] + HG535_0H02350 [SNF1] + HG535_0G01930 [SAK1] + HG535_0C05540 [ELM1] activates HG535_0H02350 [SNF1] by phosphorylation.
HG535_0H02350 [SNF1] indirectly activates HG535_0G01920 [ULK2].
HG535_0C02760 [ACTR2] group (HG535_0C02760 [ACTR2], HG535_0G05360 [ACTR3], HG535_0F03850 [ARPC5], HG535_0H00360 [ARPC4], HG535_0F01660 [ARPC3], HG535_0B03030 [ARPC1A_B], HG535_0A07560 [ARPC2]) activates HG535_0A02530 [ATG11].
HG535_0B01280 [SPT]/HG535_0E00500 [SPT] inhibits the complex of HG535_0E00690 [RAPTOR] + HG535_0G05370 [MTOR] + HG535_0B04250 [MLST8].
The complex of HG535_0E00690 [RAPTOR] + HG535_0G05370 [MTOR] + HG535_0B04250 [MLST8] activates HG535_0H04250 [SCH9] by phosphorylation.
The complex of HG535_0E00690 [RAPTOR] + HG535_0G05370 [MTOR] + HG535_0B04250 [MLST8] inhibits HG535_0C06210 [ATG13] by phosphorylation.
HG535_0H04250 [SCH9] inhibits HG535_0A04660 [MAPK7] and HG535_0D05830 [RIM15].
HG535_0A04660 [MAPK7] inhibits HG535_0B00820 [PKA]/HG535_0B04680 [PKA] by phosphorylation.
The complex of HG535_0A04410 [EIF2AK4] + HG535_0B00330 [EIF2S1] + HG535_0E00690 [RAPTOR] + HG535_0G05370 [MTOR] + HG535_0B04250 [MLST8] inhibits HG535_0A04410 [EIF2AK4] by phosphorylation.
HG535_0A04410 [EIF2AK4] activates HG535_0B00330 [EIF2S1] by phosphorylation.
HG535_0B00330 [EIF2S1] activates HG535_0F02770 [GCN4].
The complex of HG535_0C05380 [IGBP1] + HG535_0E00690 [RAPTOR] + HG535_0G05370 [MTOR] + HG535_0B04250 [MLST8] + HG535_0E04690 [PPP2C] activates HG535_0C05380 [IGBP1] by phosphorylation.
HG535_0C05380 [IGBP1] activates HG535_0E04690 [PPP2C].
HG535_0E04690 [PPP2C] indirectly inhibits HG535_0G01920 [ULK2] by dephosphorylation.
The complex of HG535_0G01920 [ULK2] + HG535_0C01530 [PHO85] + HG535_0C03220 [PCL5] inhibits HG535_0F02770 [GCN4] by phosphorylation.
HG535_0F04160 [IPMK] indirectly inhibits 1-Phosphatidyl-1D-myo-inositol 3-phosphate.
1-Phosphatidyl-1D-myo-inositol 3-phosphate activates HG535_0C04530 [WIPI1_2]/HG535_0H02790 [WIPI1_2].
HG535_0A02440 [PIK3R4] activates HG535_0F04470 [PIK3C3].
HG535_0B04850 [MTMR6_7_8] activates 1-Phosphatidyl-1D-myo-inositol 3-phosphate by dephosphorylation.
HG535_0C01980 [IP6K] indirectly inhibits 1-Phosphatidyl-1D-myo-inositol 3-phosphate.
HG535_0E00850 [ATG7] activates HG535_0G02040 [ATG12] and HG535_0H01590 [GABARAP].
HG535_0H03790 [ATG10] activates HG535_0G02040 [ATG12].
HG535_0A06030 [ATG5] binds HG535_0G02040 [ATG12].
HG535_0D01340 [ATG16] binds the complex of HG535_0A06030 [ATG5] + HG535_0G02040 [ATG12].
The complex of HG535_0G02040 [ATG12] + HG535_0A06030 [ATG5] + HG535_0D01340 [ATG16] indirectly activates HG535_0H01590 [GABARAP].
The complex of HG535_0G02040 [ATG12] + HG535_0A06030 [ATG5] + HG535_0D01340 [ATG16] activates HG535_0A06960 [ATG3].
HG535_0A06960 [ATG3] activates HG535_0H01590 [GABARAP].
HG535_0D00410 [ATG4] activates HG535_0H01590 [GABARAP].
HG535_0D00410 [ATG4] inhibits the complex of Phosphatidylethanolamine + HG535_0H01590 [GABARAP].

## Genes
HG535_0B01280: uncharacterized protein [K00654; EC 2.3.1.50]
HG535_0E00500: uncharacterized protein [K00654; EC 2.3.1.50]
HG535_0F04470: uncharacterized protein [K00914; EC 2.7.1.137]
HG535_0F04160: uncharacterized protein [K00915; EC 2.7.1.140, 2.7.1.151]
HG535_0G03020: uncharacterized protein [K01336; EC 3.4.21.48, 3.4.21.-]
HG535_0A06140: uncharacterized protein [K01381; EC 3.4.23.25]
HG535_0B00330: uncharacterized protein [K03237]
HG535_0B00820: uncharacterized protein [K04345; EC 2.7.11.11]
HG535_0B04680: uncharacterized protein [K04345; EC 2.7.11.11]
HG535_0E04690: uncharacterized protein [K04382; EC 3.1.3.16]
HG535_0A04660: uncharacterized protein [K04464; EC 2.7.11.24]
HG535_0F03850: uncharacterized protein [K05754]
HG535_0H00360: uncharacterized protein [K05755]
HG535_0F01660: uncharacterized protein [K05756]
HG535_0B03030: uncharacterized protein [K05757]
HG535_0A07560: uncharacterized protein [K05758]
HG535_0A03320: uncharacterized protein [K06027; EC 3.6.4.6]
HG535_0C01530: uncharacterized protein [K06655; EC 2.7.11.22]
HG535_0A00520: uncharacterized protein [K06902]
HG535_0G05370: uncharacterized protein [K07203; EC 2.7.11.1]
HG535_0E00690: uncharacterized protein [K07204]
HG535_0C01980: uncharacterized protein [K07756; EC 2.7.4.21]
HG535_0A02980: uncharacterized protein [K07827]
HG535_0G02910: uncharacterized protein [K07897; EC 3.6.5.2]
HG535_0B04250: uncharacterized protein [K08266]
HG535_0G01920: uncharacterized protein [K08269; EC 2.7.11.1]
HG535_0B06980: uncharacterized protein [K08329]
HG535_0A02530: uncharacterized protein [K08330]
HG535_0C06210: uncharacterized protein [K08331]
HG535_0A02440: uncharacterized protein [K08333; EC 2.7.11.1]
HG535_0A03800: uncharacterized protein [K08334]
HG535_0A01920: uncharacterized protein [K08335]
HG535_0G02040: uncharacterized protein [K08336]
HG535_0E00850: uncharacterized protein [K08337]
HG535_0H03790: uncharacterized protein [K08338]
HG535_0A06030: uncharacterized protein [K08339]
HG535_0D01340: uncharacterized protein [K08340]
HG535_0H01590: uncharacterized protein [K08341]
HG535_0D00410: uncharacterized protein [K08342; EC 3.4.22.-]
HG535_0A06960: uncharacterized protein [K08343]
HG535_0A06860: uncharacterized protein [K08493]
HG535_0B02550: uncharacterized protein [K08502]
HG535_0B07010: uncharacterized protein [K08516]
HG535_0F02770: uncharacterized protein [K09464]
HG535_0E05460: uncharacterized protein [K12479]
HG535_0H02350: uncharacterized protein [K12761; EC 2.7.11.1]
HG535_0D05830: uncharacterized protein [K12767; EC 2.7.11.36]
HG535_0A02930: uncharacterized protein [K14209]
HG535_0A04890: uncharacterized protein [K14209]
HG535_0B04830: uncharacterized protein [K15296]
HG535_0A04410: uncharacterized protein [K16196; EC 2.7.11.1]
HG535_0C05540: uncharacterized protein [K16314; EC 2.7.11.1]
HG535_0C02760: uncharacterized protein [K17260]
HG535_0C05380: uncharacterized protein [K17606]
HG535_0A07380: uncharacterized protein [K17900; EC 3.1.1.3]
HG535_0D00240: uncharacterized protein [K17906]
HG535_0E04960: uncharacterized protein [K17907]
HG535_0C04530: uncharacterized protein [K17908]
HG535_0H02790: uncharacterized protein [K17908]
HG535_0E01990: uncharacterized protein [K17909]
HG535_0B04850: uncharacterized protein [K18083; EC 3.1.3.64, 3.1.3.95]
HG535_0G05360: uncharacterized protein [K18584]
HG535_0H04250: uncharacterized protein [K19800; EC 2.7.11.1]
HG535_0H03400: uncharacterized protein [K20177]
HG535_0E03760: uncharacterized protein [K20178]
HG535_0F01080: uncharacterized protein [K20179]
HG535_0C01420: uncharacterized protein [K20180]
HG535_0F04030: uncharacterized protein [K20181]
HG535_0B06500: uncharacterized protein [K20182]
HG535_0B06700: uncharacterized protein [K20183]
HG535_0B02900: uncharacterized protein [K20184]
HG535_0B03200: uncharacterized protein [K20195]
HG535_0H03590: uncharacterized protein [K21141]
HG535_0A06270: uncharacterized protein [K21143]
HG535_0C01880: uncharacterized protein [K21144]
HG535_0E04930: uncharacterized protein [K21145]
HG535_0A02910: uncharacterized protein [K21155]
HG535_0A01860: uncharacterized protein [K21156]
HG535_0G01930: uncharacterized protein [K21157; EC 2.7.11.1]
HG535_0C03220: uncharacterized protein [K21197]
